Organism: Mycolicibacterium obuense. Proteins placed by automatic annotation (unreviewed entries).

Member: ethanolamine ammonia-lyase (EC 4.3.1.7). Genes: eutC (WN67_15725, A0A0J6Y7H9), eutB (WN67_15730, A0A0M2K298)
  ethanolamine = acetaldehyde + NH4(+) [RHEA:15313]

Pathway: ethanolamine degradation (amine and polyamine degradation) in Mycolicibacterium obuense.
